A KEGG organism pathway
Organism: Lysinibacillus macroides (Prokaryotes > Bacteria > Bacilli > Lysinibacillus)
Projected from a reference pathway through KEGG orthologs, so not all of it need apply to this organism.

## Reactions
- L-Selenocysteine => L-Alanine + Hydrogen selenide. L-Selenocysteine + Reduced acceptor <=> Hydrogen selenide + L-Alanine + Acceptor (R03599, EC 4.4.1.16). Catalysed by cysteine desulfurase / selenocysteine lyase: I6G82_01045, I6G82_06515, I6G82_23040.
- Selenate => Adenylyl selenate. ATP + Selenate <=> Diphosphate + Adenylyl selenate (R04929, EC 2.7.7.4). Catalysed by sulfate adenylyltransferase: sat (I6G82_01315).
- L-Selenocysteine => L-Selenocystathionine. O-Phosphorylhomoserine + L-Selenocysteine <=> L-Selenocystathionine + Orthophosphate (R04944, EC 2.5.1.48). Catalysed by cystathionine gamma-synthase: I6G82_06100.
- L-Selenocystathionine => Selenohomocysteine. L-Selenocystathionine + H2O <=> Selenohomocysteine + Ammonia + Pyruvate (R04941, EC 4.4.1.13). Catalysed by cysteine-S-conjugate beta-lyase: I6G82_06095; cysteine-S-conjugate beta-lyase: I6G82_01385, I6G82_20640.
- Selenohomocysteine => L-Selenomethionine. Selenohomocysteine + 5-Methyltetrahydropteroyltri-L-glutamate <=> L-Selenomethionine + Tetrahydropteroyltri-L-glutamate (R09365, EC 2.1.1.13, 2.1.1.14). Catalysed by 5-methyltetrahydrofolate--homocysteine methyltransferase: metH (I6G82_22150); 5-methyltetrahydropteroyltriglutamate--homocysteine methyltransferase: metE (I6G82_09700); methionine synthase / methylenetetrahydrofolate reductase (NADH): I6G82_22145.
- L-Selenomethionine => Selenomethionyl-tRNA(Met). ATP + L-Selenomethionine + tRNA(Met) <=> AMP + Diphosphate + Selenomethionyl-tRNA(Met) (R04773, EC 6.1.1.10). Catalysed by methionyl-tRNA synthetase: metG (I6G82_18450).
- L-Selenocysteine => L-Selenocystathionine. O-Succinyl-L-homoserine + L-Selenocysteine <=> L-Selenocystathionine + Succinate (R04946, EC 2.5.1.48). Catalysed by cystathionine gamma-synthase: I6G82_06100.
- Selenite => Hydrogen selenide. Hydrogen selenide + 3 NADP+ + 3 H2O <=> Selenite + 3 NADPH + 5 H+ (R03596, EC 1.8.1.9). Catalysed by thioredoxin reductase (NADPH): trxB (I6G82_00650).
- Methylselenic acid => Methaneselenol. 2 NADPH + 2 H+ + Methylselenic acid <=> 2 NADP+ + 2 H2O + Methaneselenol (R09372, EC 1.8.1.9). Catalysed by thioredoxin reductase (NADPH): trxB.

This pathway is Selenocompound metabolism - Lysinibacillus macroides.
KEGG pathway lmac00450
Class: Metabolism > Metabolism of other amino acids
